Organism: Bradyrhizobium valentinum. Proteins placed by automatic annotation (unreviewed entries).

Sub-pathway: GMP from XMP (L-Gln route)
Step 1 of 1: GMP synthase (glutamine-hydrolyzing) (EC 6.3.5.2). Genes: guaA (CP49_03690, A0A0R3LCP0)
  XMP + L-glutamine + ATP + H2O = GMP + L-glutamate + AMP + diphosphate + 2 H(+) [RHEA:11680]

Pathway: GMP biosynthesis (purine metabolism) in Bradyrhizobium valentinum.
